EMBL GEMs Nocardia nova SH22a: Amino Acid Metabolism
Organism: Nocardia nova SH22a
3 reactions and 5 genes.
The model file names no subsystems; reactions are grouped by the subsystem or pathway that their identifiers have in BiGG, VMH, KEGG or MetaCyc, so a group may be only a fragment of its pathway.

- L-Alanine + H2O + NAD+ → H+ + NADH + Ammonium + Pyruvate in the cytosol. L-alanine dehydrogenase (EC 1.4.1.1), encoded by WP_025348424.1.
- Glyceraldehyde 3-phosphate + L-Glutamine + Alpha-D-Ribose 5-phosphate → L-Glutamate + H+ + 3 H2O + Phosphate + Pyridoxal 5'-phosphate in the cytosol. Pyridoxal-5-phosphate synthase, encoded by WP_025350796.1 and WP_081769398.1.
- N2-Acetyl-L-ornithine + L-Glutamate ⇌ N-Acetyl-L-glutamate + Ornithine in the cytosol. Ornithine transacetylase (EC 2.3.1.35), encoded by WP_025348813.1 or WP_038552032.1.

Genes: WP_025348424.1, WP_025348813.1, WP_038552032.1, WP_025350796.1, WP_081769398.1